Organism: Rhodomicrobium udaipurense. Proteins placed by automatic annotation (unreviewed entries).

Sub-pathway: malonyl-CoA from acetyl-CoA
Step 1 of 1: biotin carboxylase (EC 6.3.4.14). Genes: accC (JDN41_04555, A0A8I1G940)
  N(6)-biotinyl-L-lysyl-[protein] + hydrogencarbonate + ATP = N(6)-carboxybiotinyl-L-lysyl-[protein] + ADP + phosphate + H(+) [RHEA:13501]
Step 1 of 1: acetyl-CoA carboxytransferase (EC 2.1.3.15). Genes: accA (JDN41_09595, A0A8I1GF33), accD (JDN41_08195, A0A8I1KJA4)
  N(6)-carboxybiotinyl-L-lysyl-[protein] + acetyl-CoA = N(6)-biotinyl-L-lysyl-[protein] + malonyl-CoA [RHEA:54728]

Pathway: malonyl-CoA biosynthesis (lipid metabolism) in Rhodomicrobium udaipurense.
